KBase model GCF_000183665.1: Aminobenzoate degradation
Organism: Candidatus Liberibacter solanacearum CLso-ZC1
3 reactions.
The model file names no subsystems; reactions are grouped by the subsystem or pathway that their identifiers have in BiGG, VMH, KEGG or MetaCyc, so a group may be only a fragment of its pathway.

- H+ + 4-Hydroxybenzoate -> CO2 + Phenol in the cytosol. 4-hydroxybenzoate carboxy-lyase (phenol-forming) (EC 4.1.1.61), no gene assigned.
- CO2 + H2O2 + p-Hydroxybenzaldehyde -> O2 + H+ + (S)-4-Hydroxymandelate in the cytosol. (S)-2-Hydroxy-2-(4-hydroxyphenyl)acetate:oxygen 1-oxidoreductase (EC 1.1.3.19), no gene assigned.
- NAD + CO2 + NH3 + Catechol -> NADH + O2 + 3 H+ + Anthranilate in the cytosol. Anthranilate,NADH:oxygen oxidoreductase (1,2-hydroxylating, deaminating, decarboxylating) (EC 1.14.12.1), no gene assigned.